Organism: Heliobacterium mobile. Proteins placed by automatic annotation (unreviewed entries).

Sub-pathway: FAD from FMN
Step 1 of 1: FAD synthase (EC 2.7.7.2); riboflavin kinase (EC 2.7.1.26). Genes: GJ688_16100 (A0A6I3SN71)
  FMN + ATP + H(+) = FAD + diphosphate [RHEA:17237]
  riboflavin + ATP = FMN + ADP + H(+) [RHEA:14357]

Pathway: FAD biosynthesis (cofactor biosynthesis) in Heliobacterium mobile.
